Isopentenyl diphosphate biosynthesis via DXP pathway in Xenorhabdus szentirmaii DSM 16338

Class: Isoprenoid biosynthesis. Proteins placed by automatic annotation (unreviewed entries).

Sub-pathway: isopentenyl diphosphate from 1-deoxy-D-xylulose 5-phosphate
Step 1 of 6: 1-deoxy-D-xylulose-5-phosphate reductoisomerase (EC 1.1.1.267). Genes: dxr (XSR1_20025, W1IWI5)
  2-C-methyl-D-erythritol 4-phosphate + NADP(+) = 1-deoxy-D-xylulose 5-phosphate + NADPH + H(+) [RHEA:13717]
Step 2 of 6: 2-C-methyl-D-erythritol 4-phosphate cytidylyltransferase (EC 2.7.7.60). Genes: ispD (XSR1_190074, W1IUH1)
  2-C-methyl-D-erythritol 4-phosphate + CTP + H(+) = 4-CDP-2-C-methyl-D-erythritol + diphosphate [RHEA:13429]
Step 3 of 6: 4-(cytidine 5'-diphospho)-2-C-methyl-D-erythritol kinase (EC 2.7.1.148). Genes: ispE (XSR1_120047, W1ISA6)
  4-CDP-2-C-methyl-D-erythritol + ATP = 4-CDP-2-C-methyl-D-erythritol 2-phosphate + ADP + H(+) [RHEA:18437]
Step 4 of 6: 2-C-methyl-D-erythritol 2,4-cyclodiphosphate synthase (EC 4.6.1.12). Genes: ispF (XSR1_190073, W1IWZ3)
  4-CDP-2-C-methyl-D-erythritol 2-phosphate = 2-C-methyl-D-erythritol 2,4-cyclic diphosphate + CMP [RHEA:23864]
Step 5 of 6: (E)-4-hydroxy-3-methylbut-2-enyl-diphosphate synthase (flavodoxin) (EC 1.17.7.3). Genes: ispG (XSR1_110035, W1IRP1)
  (2E)-4-hydroxy-3-methylbut-2-enyl diphosphate + oxidized [flavodoxin] + H2O + 2 H(+) = 2-C-methyl-D-erythritol 2,4-cyclic diphosphate + reduced [flavodoxin] [RHEA:43604]
Step 6 of 6: 4-hydroxy-3-methylbut-2-enyl diphosphate reductase (EC 1.17.7.4). Genes: ispH (XSR1_490010, W1J523)
  isopentenyl diphosphate + 2 oxidized [2Fe-2S]-[ferredoxin] + H2O = (2E)-4-hydroxy-3-methylbut-2-enyl diphosphate + 2 reduced [2Fe-2S]-[ferredoxin] + 2 H(+) [RHEA:24488]
  dimethylallyl diphosphate + 2 oxidized [2Fe-2S]-[ferredoxin] + H2O = (2E)-4-hydroxy-3-methylbut-2-enyl diphosphate + 2 reduced [2Fe-2S]-[ferredoxin] + 2 H(+) [RHEA:24825]
